# Protein biosynthesis > ribosome biogenesis > rRNA biosynthesis > rRNA processing factor (APUM23)

Organism: Solanum tuberosum
Source: MapMan bin assignment (PLAZA 5.0)

Genes assigned to this bin (1):
- LOC102587021 (pumilio homolog 23)

Identifier: 17.1.1.3
Parent bin: Protein biosynthesis > ribosome biogenesis > rRNA biosynthesis
